A KEGG organism pathway
Organism: Loxodonta africana (African savanna elephant) (Eukaryotes > Animals > Mammals > Proboscidea)
Derived from the reference map by orthology, which does not show that the pathway is active here.

## Interactions and regulation (reference wiring, genes placed by orthology)
- CXCL1 group (CXCL1, PPBP, CXCL8, CXCL9, CXCL10, CXCL11, CXCL12, CXCL13, CXCL16, CXCL14, XCL1, CX3CL1, CCL1, CCL5, CCL17, CCL19, CCL20, CCL21, CCL22, CCL24, CCL25, CCL27, CCL28, 100665129 [CXCL1_2_3], 100663814 [CXCL5_6], 100663246 [PF4], 100675489 [CCL2], 100655463 [CCL3], 100655749 [CCL3], 100673204 [CCL4], 100673493 [CCL4], 100673788 [CCL4], 100668743 [CCL8], 100675774 [CCL8], 100668466 [CCL11], 100654892 [CCL14], 111751758 [CCL15_23], 100655634 [CCL21], 111749846 [CCL27]) activates CXCR1 group (CXCR1, CXCR3, CXCR4, CXCR6, XCR1, CX3CR1, CCR8, CCR6, CCR9, CCR4, CCR7, CCR5, CCR1, CCR10, 100665573 [CXCR2], 100660192 [CCR2], 100660478 [CCR3]) by binding.
- CXCR1 group activates JAK2/JAK3 and GNAI1/GNAI3/GNAI2.
- CXCR1 group is linked to GNAQ (relation type not given).
- JAK2/JAK3 activates STAT1 group (STAT1, STAT2, STAT3, STAT5B) by phosphorylation.
- GNAI1/GNAI3/GNAI2 inhibits ADCY1 group (ADCY1, ADCY2, ADCY3, ADCY4, ADCY5, ADCY6, ADCY7, ADCY8, ADCY9).
- GNAI1/GNAI3/GNAI2 activates LYN group (LYN, HCK, FGR, SRC).
- GNAI1/GNAI3/GNAI2 dissociates from GNB1 group (GNB1, GNB2, GNB3, GNB4, GNB5, GNG2, GNG3, GNG4, GNG5, GNG7, GNG10, GNG11, GNG12, GNG14, GNG13, GNGT1, GNGT2).
- ADCY1 group activates PRKACB/PRKACA via 3',5'-Cyclic AMP.
- GNB1 group activates PREX1, PIK3CA group (PIK3CA, PIK3CB, PIK3CD, PIK3R1, PIK3R2, PIK3R3) and PLCB3 group (PLCB3, PLCB2, PLCB4, PLCB1, PLCG1, PLCG2).
- PIK3CA group indirectly activates KRAS/NRAS and PRKCZ.
- PIK3CA group activates AKT3/AKT1/AKT2 and PREX1 via Phosphatidylinositol-3,4,5-trisphosphate.
- PIK3CA group activates ITK.
- PIK3CA group activates PTK2 by phosphorylation.
- PRKCZ activates MAPK3/MAPK1.
- KRAS/NRAS activates RAF1/BRAF.
- RAF1/BRAF activates MAP2K1 by phosphorylation.
- MAP2K1 activates MAPK3/MAPK1 by phosphorylation.
- PREX1 activates RAC1/RAC2.
- RAC1/RAC2 indirectly activates 100668003 [PAK1].
- AKT3/AKT1/AKT2 acts indirectly on CHUK/IKBKB/IKBKG (phosphorylation).
- AKT3/AKT1/AKT2 inhibits GSK3A/GSK3B and FOXO3 by phosphorylation.
- CHUK/IKBKB/IKBKG phosphorylates NFKBIA/NFKBIB.
- NFKBIA/NFKBIB dissociates from NFKB1/RELA.
- ITK activates VAV3/VAV1/VAV2.
- VAV3/VAV1/VAV2 activates RAC1/RAC2 and RHOA.
- VAV3/VAV1/VAV2 indirectly activates CDC42.
- CDC42 activates 100668003 [PAK1], WAS and the complex of PARD3 + PRKCZ + TIAM1.
- RHOA activates ROCK1/ROCK2.
- PTK2 activates PXN by phosphorylation.
- PTK2 binds BCAR1.
- BCAR1 binds CRK/CRKL.
- PLCB3 group activates D-myo-Inositol 1,4,5-trisphosphate.
- PLCB3 group activates PRKCB/PRKCD via Diacylglycerol.
- PRKCB/PRKCD indirectly activates NCF1 and PTK2B.
- PTK2B activates the complex of PTK2 + CRK/CRKL + BCAR1 + PXN.
- LYN group activates SHC1/SHC3/SHC4 and ITK.
- LYN group activates PIK3CA group, the complex of DOCK2 + ELMO1, PTK2B and PTK2 by phosphorylation.
- LYN group is linked to PIK3CG/PIK3R5/PIK3R6 (relation type not given).
- SHC1/SHC3/SHC4 binds GRB2.
- GRB2 binds SOS2/SOS1.
- SOS2/SOS1 indirectly activates KRAS/NRAS.
- PIK3CG/PIK3R5/PIK3R6 is linked to Phosphatidylinositol-3,4,5-trisphosphate (relation type not given).
- PIK3CG/PIK3R5/PIK3R6 is linked to ITK, PTK2, KRAS/NRAS and PRKCZ (relation type not given).
- The complex of DOCK2 + ELMO1 activates RAC1/RAC2.
- PTK2B binds PXN and CRK/CRKL.
- GNAQ is linked to PLCB3 group (relation type not given).
- GRK7 group (GRK7, GRK1, GRK3, GRK2, GRK5, GRK6, GRK4, 100659746 [GRK4_5_6]) phosphorylates CXCR1 group.
- TIAM1 activates RAC1/RAC2.
- ARRB2/ARRB1 binds CXCR1 group.
- Diacylglycerol indirectly activates RASGRP2.
- RASGRP2 activates RAP1A/RAP1B.
- RAP1A/RAP1B indirectly activates CDC42.
- Calcium cation indirectly activates RASGRP2.
- Calcium cation activates PRKCB/PRKCD.

## Genes
- GRK7 (100661845): rhodopsin kinase [K00909; EC 2.7.11.14]
- GRK1 (100663708): rhodopsin kinase [K00909; EC 2.7.11.14]
- GRK3 (100666578): beta-adrenergic receptor kinase 2 isoform X1 [K00910; EC 2.7.11.15]
- GRK2 (100671884): beta-adrenergic receptor kinase 1 isoform X1 [K00910; EC 2.7.11.15]
- PIK3CA (100657948): phosphatidylinositol 4,5-bisphosphate 3-kinase catalytic subunit alpha isoform [K00922; EC 2.7.1.153]
- PIK3CB (100658340): phosphatidylinositol 4,5-bisphosphate 3-kinase catalytic subunit beta isoform isoform X1 [K00922; EC 2.7.1.153]
- PIK3CD (100666266): phosphatidylinositol 4,5-bisphosphate 3-kinase catalytic subunit delta isoform [K00922; EC 2.7.1.153]
- PLCG1 (100677739): 1-phosphatidylinositol 4,5-bisphosphate phosphodiesterase gamma-1 isoform X1 [K01116; EC 3.1.4.11]
- BAD (100668387): bcl2-associated agonist of cell death [K02158]
- NFKB1 (100662194): nuclear factor NF-kappa-B p105 subunit isoform X1 [K02580]
- NFKBIB (100657581): NF-kappa-B inhibitor beta [K02581]
- PIK3R1 (100653731): phosphatidylinositol 3-kinase regulatory subunit alpha isoform X1 [K02649]
- PIK3R2 (100665045): phosphatidylinositol 3-kinase regulatory subunit beta [K02649]
- PIK3R3 (100675496): phosphatidylinositol 3-kinase regulatory subunit gamma [K02649]
- GSK3B (100675105): glycogen synthase kinase-3 beta isoform X2 [K03083; EC 2.7.11.26]
- SOS2 (100656200): son of sevenless homolog 2 isoform X1 [K03099]
- SOS1 (100657379): LOW QUALITY PROTEIN: son of sevenless homolog 1 [K03099]
- CXCR1 (100653621): C-X-C chemokine receptor type 1 [K04175]
- CCR1 (100663800): C-C chemokine receptor type 1 [K04176]
- 100660192: C-C chemokine receptor type 2-like [K04177]
- 100660478: C-C chemokine receptor type 3 [K04178]
- CCR4 (100671108): C-C chemokine receptor type 4 [K04179]
- CCR5 (100169649): chemokine (C-C motif) receptor 5 [K04180]
- CCR6 (100668578): C-C chemokine receptor type 6 [K04181]
- CCR7 (100658503): C-C chemokine receptor type 7 isoform X2 [K04182]
- CCR8 (100666666): C-C chemokine receptor type 8 [K04183]
- CCR9 (100661057): C-C chemokine receptor type 9 isoform X1 [K04184]
- CCR10 (100673105): C-C chemokine receptor type 10 [K04185]
- CXCR3 (100665693): C-X-C chemokine receptor type 3 isoform X1 [K04188]
- CXCR4 (100660744): C-X-C chemokine receptor type 4 [K04189]
- CXCR6 (100664366): C-X-C chemokine receptor type 6 [K04191]
- CX3CR1 (100666949): CX3C chemokine receptor 1 [K04192]
- XCR1 (100664082): chemokine XC receptor 1 [K04193]
- PARD3 (100662336): partitioning defective 3 homolog isoform X11 [K04237]
- PRKACB (100656966): cAMP-dependent protein kinase catalytic subunit beta isoform X1 [K04345; EC 2.7.11.11]
- PRKACA (100674245): cAMP-dependent protein kinase catalytic subunit alpha [K04345; EC 2.7.11.11]
- GNG12 (111750996): guanine nucleotide-binding protein G(I)/G(S)/G(O) subunit gamma-12 [K04347]
- GNG14 (111751488): LOW QUALITY PROTEIN: putative guanine nucleotide-binding protein G(I)/G(S)/G(O) subunit gamma-14 [K04347]
- RAP1A (100676220): ras-related protein Rap-1A [K04353]
- GRB2 (100655474): growth factor receptor-bound protein 2 [K04364]
- BRAF (100664119): serine/threonine-protein kinase B-raf [K04365; EC 2.7.11.1]
- RAF1 (100655727): RAF proto-oncogene serine/threonine-protein kinase isoform X1 [K04366; EC 2.7.11.1]
- MAP2K1 (100667623): dual specificity mitogen-activated protein kinase kinase 1 [K04368; EC 2.7.12.2]
- MAPK3 (100658240): mitogen-activated protein kinase 3 [K04371; EC 2.7.11.24]
- MAPK1 (100665157): mitogen-activated protein kinase 1 [K04371; EC 2.7.11.24]
- RAC1 (100664204): ras-related C3 botulinum toxin substrate 1 [K04392]
- CDC42 (100664103): cell division control protein 42 homolog [K04393]
- 100668003: LOW QUALITY PROTEIN: serine/threonine-protein kinase PAK 1-like [K04409; EC 2.7.11.1]
- CRK (100659273): adapter molecule crk isoform X1 [K04438]
- CRKL (100662046): crk-like protein [K04438]
- ARRB2 (100660311): beta-arrestin-2 isoform X1 [K04439]
- ARRB1 (100665736): beta-arrestin-1 isoform X6 [K04439]
- JAK2 (100676652): tyrosine-protein kinase JAK2 isoform X1 [K04447; EC 2.7.10.2]
- AKT3 (100657536): RAC-gamma serine/threonine-protein kinase isoform X2 [K04456; EC 2.7.11.1]
- AKT1 (100660187): RAC-alpha serine/threonine-protein kinase [K04456; EC 2.7.11.1]
- AKT2 (100663184): RAC-beta serine/threonine-protein kinase isoform X1 [K04456; EC 2.7.11.1]
- CHUK (100664361): inhibitor of nuclear factor kappa-B kinase subunit alpha isoform X1 [K04467; EC 2.7.11.10]
- RHOA (100677447): transforming protein RhoA [K04513]
- ROCK1 (100657418): rho-associated protein kinase 1 isoform X1 [K04514; EC 2.7.11.39]
- GNB1 (100673391): guanine nucleotide-binding protein G(I)/G(S)/G(T) subunit beta-1 [K04536]
- GNB2 (100677127): guanine nucleotide-binding protein G(I)/G(S)/G(T) subunit beta-2 [K04537]
- GNB4 (100669106): LOW QUALITY PROTEIN: guanine nucleotide-binding protein subunit beta-4 [K04538]
- GNB5 (100674665): guanine nucleotide-binding protein subunit beta-5 isoform X1 [K04539]
- GNG3 (100676083): guanine nucleotide-binding protein G(I)/G(S)/G(O) subunit gamma-3 [K04540]
- GNG4 (100664179): guanine nucleotide-binding protein G(I)/G(S)/G(O) subunit gamma-4 [K04541]
- GNG5 (100656403): guanine nucleotide-binding protein G(I)/G(S)/G(O) subunit gamma-5 [K04542]
- GNG7 (100655407): guanine nucleotide-binding protein G(I)/G(S)/G(O) subunit gamma-7 [K04543]
- GNG10 (100662559): guanine nucleotide-binding protein G(I)/G(S)/G(O) subunit gamma-10 [K04545]
- GNG11 (111749727): guanine nucleotide-binding protein G(I)/G(S)/G(O) subunit gamma-11 [K04546]
- GNG13 (100675882): guanine nucleotide-binding protein G(I)/G(S)/G(O) subunit gamma-13 [K04547]
- GNGT1 (111749728): guanine nucleotide-binding protein G(T) subunit gamma-T1 [K04548]
- GNGT2 (111751775): guanine nucleotide-binding protein G(I)/G(S)/G(O) subunit gamma-T2 [K04549]
- GNAI1 (100666344): guanine nucleotide-binding protein G(i) subunit alpha-1 [K04630]
- GNAI3 (100667957): LOW QUALITY PROTEIN: guanine nucleotide-binding protein G(k) subunit alpha [K04630]
- GNAI2 (100670234): guanine nucleotide-binding protein G(i) subunit alpha-2 [K04630]
- GNAQ (100656672): guanine nucleotide-binding protein G(q) subunit alpha isoform X1 [K04634]
- STAT3 (100669583): signal transducer and activator of transcription 3 isoform X2 [K04692]
- NFKBIA (100675651): NF-kappa-B inhibitor alpha [K04734]
- RELA (100654730): transcription factor p65 isoform X2 [K04735]
- 100665573: C-X-C chemokine receptor type 2 [K05050]
- 100663246: platelet factor 4 [K05407]
- 100655463: C-C motif chemokine 3-like [K05408]
- 100655749: C-C motif chemokine 3-like [K05408]
- CXCL9 (100660404): C-X-C motif chemokine 9 [K05416]
- 100665129: growth-regulated protein homolog gamma-like [K05505]
- CXCL1 (104846264): growth-regulated alpha protein [K05505]
- 100663814: C-X-C motif chemokine 5/6 [K05506]
- XCL1 (100677087): lymphotactin [K05507]
- CX3CL1 (100677201): fractalkine isoform X2 [K05508]
- 111751758: C-C motif chemokine 15/23 [K05511]
- CCL19 (100671643): C-C motif chemokine 19 [K05512]
- CCL28 (100672132): C-C motif chemokine 28 [K05513]
- CCL1 (104846292): C-C motif chemokine 1 [K05514]
- SRC (100675475): proto-oncogene tyrosine-protein kinase Src [K05704; EC 2.7.10.2]
- PTK2 (100668436): LOW QUALITY PROTEIN: focal adhesion kinase 1 [K05725; EC 2.7.10.2]
- BCAR1 (100675124): LOW QUALITY PROTEIN: breast cancer anti-estrogen resistance protein 1 [K05726]
- VAV3 (100662747): guanine nucleotide exchange factor VAV3 isoform X2 [K05730]
- VAV1 (100673242): LOW QUALITY PROTEIN: proto-oncogene vav [K05730]
- VAV2 (100677422): guanine nucleotide exchange factor VAV2 [K05730]
- TIAM1 (100675466): LOW QUALITY PROTEIN: T-lymphoma invasion and metastasis-inducing protein 1 [K05731]
- WAS (100677772): LOW QUALITY PROTEIN: wiskott-Aldrich syndrome protein [K05747]
- PXN (100671127): paxillin isoform X5 [K05760]
- LYN (100673903): tyrosine-protein kinase Lyn isoform X2 [K05854; EC 2.7.10.2]
- PLCB3 (100663829): 1-phosphatidylinositol 4,5-bisphosphate phosphodiesterase beta-3 isoform X1 [K05858; EC 3.1.4.11]
- PLCB2 (100668575): LOW QUALITY PROTEIN: 1-phosphatidylinositol 4,5-bisphosphate phosphodiesterase beta-2 [K05858; EC 3.1.4.11]
- PLCB4 (100670617): 1-phosphatidylinositol 4,5-bisphosphate phosphodiesterase beta-4 isoform X3 [K05858; EC 3.1.4.11]
- PLCB1 (100672435): LOW QUALITY PROTEIN: 1-phosphatidylinositol 4,5-bisphosphate phosphodiesterase beta-1 [K05858; EC 3.1.4.11]
- PLCG2 (100658990): 1-phosphatidylinositol 4,5-bisphosphate phosphodiesterase gamma-2 [K05859; EC 3.1.4.11]
- PTK2B (100667505): protein-tyrosine kinase 2-beta isoform X1 [K05871; EC 2.7.10.2]
- PRKCD (100659245): protein kinase C delta type isoform X2 [K06068; EC 2.7.11.13]
- SHC1 (100653766): SHC-transforming protein 1 isoform X2 [K06279]
- IKBKB (100657363): inhibitor of nuclear factor kappa-B kinase subunit beta isoform X3 [K07209; EC 2.7.11.10]
- IKBKG (100661492): LOW QUALITY PROTEIN: NF-kappa-B essential modulator [K07210]
- ITK (100674289): tyrosine-protein kinase ITK/TSK isoform X1 [K07363; EC 2.7.10.2]
- GNB3 (100674807): guanine nucleotide-binding protein G(I)/G(S)/G(T) subunit beta-3 [K07825]
- GNG2 (100668996): guanine nucleotide-binding protein G(I)/G(S)/G(O) subunit gamma-2 isoform X2 [K07826]
- KRAS (100661512): GTPase KRas isoform X2 [K07827]
- NRAS (100659051): GTPase NRas [K07828]
- RAP1B (100665185): ras-related protein Rap-1b [K07836]
- RAC2 (100670080): ras-related C3 botulinum toxin substrate 2 [K07860]
- NCF1 (100673308): LOW QUALITY PROTEIN: neutrophil cytosol factor 1 [K08011]
- ADCY1 (100671072): adenylate cyclase type 1 [K08041; EC 4.6.1.1]
- ADCY2 (100673570): LOW QUALITY PROTEIN: adenylate cyclase type 2 [K08042; EC 4.6.1.1]
- ADCY3 (100674724): adenylate cyclase type 3 [K08043; EC 4.6.1.1]
- ADCY4 (100675525): adenylate cyclase type 4 [K08044; EC 4.6.1.1]
- ADCY5 (100670244): LOW QUALITY PROTEIN: adenylate cyclase type 5 [K08045; EC 4.6.1.1]
- ADCY6 (100653532): adenylate cyclase type 6 isoform X1 [K08046; EC 4.6.1.1]
- ADCY7 (100653771): adenylate cyclase type 7 isoform X1 [K08047; EC 4.6.1.1]
- ADCY8 (100661616): adenylate cyclase type 8 [K08048; EC 4.6.1.1]
- ADCY9 (100663448): LOW QUALITY PROTEIN: adenylate cyclase type 9 [K08049; EC 4.6.1.1]
- 100659746: LOW QUALITY PROTEIN: G protein-coupled receptor kinase 4-like [K08291; EC 2.7.11.16]
- GRK5 (100663377): G protein-coupled receptor kinase 5 [K08291; EC 2.7.11.16]
- GRK6 (100663381): LOW QUALITY PROTEIN: G protein-coupled receptor kinase 6 [K08291; EC 2.7.11.16]
- GRK4 (100670615): G protein-coupled receptor kinase 4 [K08291; EC 2.7.11.16]
- GSK3A (100669169): glycogen synthase kinase-3 alpha isoform X1 [K08822; EC 2.7.11.26]
- FGR (100654897): tyrosine-protein kinase Fgr [K08891; EC 2.7.10.2]
- HCK (100660288): LOW QUALITY PROTEIN: tyrosine-protein kinase HCK [K08893; EC 2.7.10.2]
- FOXO3 (100657588): forkhead box protein O3 [K09408]
- PPBP (100663528): platelet basic protein [K10029]
- CXCL8 (100664099): interleukin-8 [K10030]
- CXCL12 (100670325): stromal cell-derived factor 1 [K10031]
- CXCL13 (100660010): C-X-C motif chemokine 13 [K10032]
- CXCL14 (100666130): C-X-C motif chemokine 14 [K10033]
- CXCL16 (100659737): C-X-C motif chemokine 16 [K10035]
- JAK3 (100665896): LOW QUALITY PROTEIN: tyrosine-protein kinase JAK3 [K11218; EC 2.7.10.2]
- STAT1 (100668424): signal transducer and activator of transcription 1-alpha/beta [K11220]
- STAT2 (100656374): signal transducer and activator of transcription 2 [K11221]
- STAT5B (100669299): signal transducer and activator of transcription 5B isoform X1 [K11224]
- RASGRP2 (100661291): RAS guanyl-releasing protein 2 [K12361]
- PREX1 (100668452): phosphatidylinositol-3,4,5-trisphosphate-dependent Rac exchanger 1 protein [K12365]
- ELMO1 (100677626): engulfment and cell motility protein 1 isoform X1 [K12366]
- DOCK2 (100655974): dedicator of cytokinesis protein 2 isoform X1 [K12367]
- CCL5 (100672636): C-C motif chemokine 5 [K12499]
- CXCL10 (100660116): C-X-C motif chemokine 10 [K12671]
- CXCL11 (100659836): C-X-C motif chemokine 11 [K12672]
- 100673204: C-C motif chemokine 4 [K12964]
- 100673493: C-C motif chemokine 4-like [K12964]
- 100673788: C-C motif chemokine 4-like [K12964]
- CCL25 (100674106): C-C motif chemokine 25 [K13072]
- 100675489: C-C motif chemokine 2-like [K14624]
- CCL20 (100662689): C-C motif chemokine 20 isoform X3 [K14625]
- 100655634: LOW QUALITY PROTEIN: C-C motif chemokine 21-like [K16062]
- CCL21 (100671359): C-C motif chemokine 21 [K16062]
- 100668743: C-C motif chemokine 8 [K16596]
- 100675774: C-C motif chemokine 8 [K16596]
- 100668466: C-C motif chemokine 11 [K16597]
- CCL27 (100671927): LOW QUALITY PROTEIN: C-C motif chemokine 27 [K16598]
- 111749846: C-C motif chemokine 27 [K16598]
- ROCK2 (100658857): rho-associated protein kinase 2 isoform X1 [K17388; EC 2.7.11.39]
- SHC3 (100659669): SHC-transforming protein 3 [K17448]
- SHC4 (100654827): SHC-transforming protein 4 [K17449]
- PRKCZ (100673102): protein kinase C zeta type isoform X1 [K18952; EC 2.7.11.13]
- PRKCB (100672078): LOW QUALITY PROTEIN: protein kinase C beta type [K19662; EC 2.7.11.13]
- CCL17 (100671773): C-C motif chemokine 17 [K21083]
- 100654892: C-C motif chemokine 14 [K21092]
- CCL22 (100672064): C-C motif chemokine 22 [K21095]
- CCL24 (100668655): C-C motif chemokine 24 isoform X2 [K21097]
- PIK3CG (100673566): phosphatidylinositol 4,5-bisphosphate 3-kinase catalytic subunit gamma isoform [K21289; EC 2.7.1.153]
- PIK3R5 (100670067): phosphoinositide 3-kinase regulatory subunit 5 isoform X1 [K21290]
- PIK3R6 (100674744): phosphoinositide 3-kinase regulatory subunit 6 isoform X1 [K21290]

Name of this pathway: Chemokine signaling pathway - Loxodonta africana (African savanna elephant)
KEGG pathway lav04062
Class: Organismal Systems > Immune system

Inflammatory immune response requires the recruitment of leukocytes to the site of inflammation upon foreign insult. Chemokines are small chemoattractant peptides that provide directional cues for the cell trafficking and thus are vital for protective host response. In addition, chemokines regulate plethora of biological processes of hematopoietic cells to lead cellular activation, differentiation and survival. The chemokine signal is transduced by chemokine receptors (G-protein coupled receptors) expressed on the immune cells. After receptor activation, the alpha- and beta-gamma-subunits of G protein dissociate to activate diverse downstream pathways resulting in cellular polarization and actin reorganization. Various members of small GTPases are involved in this process. Induction of nitric oxide and production of reactive oxygen species are as well regulated by chemokine signal via calcium mobilization and diacylglycerol production.
